IMP biosynthesis via de novo pathway in Adhaeribacter pallidiroseus

Class: Purine metabolism. Proteins placed by automatic annotation (unreviewed entries).

Sub-pathway: IMP from 5-formamido-1-(5-phospho-D-ribosyl)imidazole-4-carboxamide
Step 1 of 1: IMP cyclohydrolase (EC 3.5.4.10); phosphoribosylaminoimidazolecarboxamide formyltransferase (EC 2.1.2.3). Genes: purH (AHMF7616_03905, A0A369QNL2)
  IMP + H2O = 5-formamido-1-(5-phospho-D-ribosyl)imidazole-4-carboxamide [RHEA:18445]
  (6R)-10-formyltetrahydrofolate + 5-amino-1-(5-phospho-beta-D-ribosyl)imidazole-4-carboxamide = 5-formamido-1-(5-phospho-D-ribosyl)imidazole-4-carboxamide + (6S)-5,6,7,8-tetrahydrofolate [RHEA:22192]

Sub-pathway: N(1)-(5-phospho-D-ribosyl)glycinamide from 5-phospho-alpha-D-ribose 1-diphosphate
Step 2 of 2: phosphoribosylamine--glycine ligase (EC 6.3.4.13). Genes: purD (AHMF7616_01500, A0A369QDC0)
  5-phospho-beta-D-ribosylamine + glycine + ATP = N(1)-(5-phospho-beta-D-ribosyl)glycinamide + ADP + phosphate + H(+) [RHEA:17453]

Sub-pathway: N(2)-formyl-N(1)-(5-phospho-D-ribosyl)glycinamide from N(1)-(5-phospho-D-ribosyl)glycinamide (10-formyl THF route)
Step 1 of 1: phosphoribosylglycinamide formyltransferase 1 (EC 2.1.2.2). Genes: purN (AHMF7616_03906, A0A369QPR4)
  N(1)-(5-phospho-beta-D-ribosyl)glycinamide + (6R)-10-formyltetrahydrofolate = N(2)-formyl-N(1)-(5-phospho-beta-D-ribosyl)glycinamide + (6S)-5,6,7,8-tetrahydrofolate + H(+) [RHEA:15053]

Sub-pathway: 5-amino-1-(5-phospho-D-ribosyl)imidazole from N(2)-formyl-N(1)-(5-phospho-D-ribosyl)glycinamide
Step 1 of 2: phosphoribosylformylglycinamidine synthase (EC 6.3.5.3). Genes: purL (AHMF7616_02572, A0A369QGB4), purS (AHMF7616_03288, A0A369QJV4)
  N(2)-formyl-N(1)-(5-phospho-beta-D-ribosyl)glycinamide + L-glutamine + ATP + H2O = 2-formamido-N(1)-(5-O-phospho-beta-D-ribosyl)acetamidine + L-glutamate + ADP + phosphate + H(+) [RHEA:17129]
Step 1 of 2: phosphoribosylformylglycinamidine synthase (EC 6.3.5.3); glutaminase (EC 3.5.1.2). Genes: purQ (AHMF7616_03283, A0A369QN31)
  N(2)-formyl-N(1)-(5-phospho-beta-D-ribosyl)glycinamide + L-glutamine + ATP + H2O = 2-formamido-N(1)-(5-O-phospho-beta-D-ribosyl)acetamidine + L-glutamate + ADP + phosphate + H(+) [RHEA:17129]
  L-glutamine + H2O = L-glutamate + NH4(+) [RHEA:15889]
Step 2 of 2: phosphoribosylformylglycinamidine cyclo-ligase (EC 6.3.3.1). Genes: purM (AHMF7616_04463, A0A369QLM1)
  2-formamido-N(1)-(5-O-phospho-beta-D-ribosyl)acetamidine + ATP = 5-amino-1-(5-phospho-beta-D-ribosyl)imidazole + ADP + phosphate + H(+) [RHEA:23032]

Sub-pathway: 5-amino-1-(5-phospho-D-ribosyl)imidazole-4-carboxylate from 5-amino-1-(5-phospho-D-ribosyl)imidazole (N5-CAIR route)
Step 1 of 2: 5-(carboxyamino)imidazole ribonucleotide synthase (EC 6.3.4.18). Genes: purK (AHMF7616_02445, A0A369QKT6)
  5-amino-1-(5-phospho-beta-D-ribosyl)imidazole + hydrogencarbonate + ATP = 5-carboxyamino-1-(5-phospho-D-ribosyl)imidazole + ADP + phosphate + 2 H(+) [RHEA:19317]
Step 2 of 2: 5-(carboxyamino)imidazole ribonucleotide mutase (EC 5.4.99.18). Genes: purE (AHMF7616_02444, A0A369QJM7)
  5-carboxyamino-1-(5-phospho-D-ribosyl)imidazole + H(+) = 5-amino-1-(5-phospho-D-ribosyl)imidazole-4-carboxylate [RHEA:13193]

Sub-pathway: 5-amino-1-(5-phospho-D-ribosyl)imidazole-4-carboxamide from 5-amino-1-(5-phospho-D-ribosyl)imidazole-4-carboxylate
Step 1 of 2: phosphoribosylaminoimidazolesuccinocarboxamide synthase (EC 6.3.2.6). Genes: purC (AHMF7616_01035, A0A369QC19)
  5-amino-1-(5-phospho-D-ribosyl)imidazole-4-carboxylate + L-aspartate + ATP = (2S)-2-[5-amino-1-(5-phospho-beta-D-ribosyl)imidazole-4-carboxamido]succinate + ADP + phosphate + 2 H(+) [RHEA:22628]
Step 2 of 2: adenylosuccinate lyase (EC 4.3.2.2). Genes: purB (AHMF7616_01990, A0A369QJF9)
  (2S)-2-[5-amino-1-(5-phospho-beta-D-ribosyl)imidazole-4-carboxamido]succinate = 5-amino-1-(5-phospho-beta-D-ribosyl)imidazole-4-carboxamide + fumarate [RHEA:23920]
  N(6)-(1,2-dicarboxyethyl)-AMP = fumarate + AMP [RHEA:16853]

Sub-pathway: formate from 10-formyl-5,6,7,8-tetrahydrofolate
Step 1 of 1: formyltetrahydrofolate deformylase (EC 3.5.1.10). Genes: purU (AHMF7616_03411, A0A369QIQ7)
  (6R)-10-formyltetrahydrofolate + H2O = (6S)-5,6,7,8-tetrahydrofolate + formate + H(+) [RHEA:19833]
